# DDX56
Organism: Homo sapiens
Evidence: text mining, prediction, high-throughput screens or automatic expansion of pathway diagrams; not curated as such by hand
Identifier: Q9NY93
Protein name: Probable ATP-dependent RNA helicase DDX56

Text-mined or predicted regulation:
- Transcription factors without a cited paper, each regulates transcription of DDX56: CTCF, E2F1, EGR1, ETS1, FOS, HNF4A, STAT1, VDR [PAZAR, DoRothEA confidence D]